Glycine biosynthesis in Limimaricola cinnabarinus

Class: Amino-acid biosynthesis. Proteins placed by automatic annotation (unreviewed entries).

Sub-pathway: glycine from L-serine
Step 1 of 1: glycine hydroxymethyltransferase (EC 2.1.2.1). Genes: glyA (CJ301_16065, A0A2G1MCN8)
  (6R)-5,10-methylene-5,6,7,8-tetrahydrofolate + glycine + H2O = (6S)-5,6,7,8-tetrahydrofolate + L-serine [RHEA:15481]
